A KEGG organism pathway
Organism: Bombus pyrosoma (Eukaryotes > Animals > Insects > Hymenoptera)
Genes are placed on KEGG's reference pathway by orthology. The organism may not use every step.

## Reaction sequence 1
1. Propanoyl-CoA <=> Propenoyl-CoA. Electron-transferring flavoprotein + Propanoyl-CoA <=> Reduced electron-transferring flavoprotein + Propenoyl-CoA (R04432, EC 1.3.8.1). Catalysed by butyryl-CoA dehydrogenase: Arc42 (122577634). Alternatively: Propanoyl-CoA + Oxygen <=> Propenoyl-CoA + Hydrogen peroxide (R12356, EC 1.3.3.6). Catalysed by acyl-CoA oxidase: 122571085, 122575783, 122575790, 122575805.
2. Propenoyl-CoA <=> 3-Hydroxypropionyl-CoA. 3-Hydroxypropionyl-CoA <=> Propenoyl-CoA + H2O (R03045, EC 4.2.1.17). Catalysed by enoyl-CoA hydratase: Echs1 (122576708); enoyl-CoA hydratase / long-chain 3-hydroxyacyl-CoA dehydrogenase: Mtpalpha (122572468).
3. 3-Hydroxypropionyl-CoA => 3-Hydroxypropanoate. 3-Hydroxypropanoate + CoA <=> 3-Hydroxypropionyl-CoA + H2O (R03158, EC 3.1.2.4). Catalysed by 3-hydroxyisobutyryl-CoA hydrolase: Hibch (122575384).
4. 3-Hydroxypropanoate <=> 3-Oxopropanoate. 3-Hydroxypropanoate + NAD+ <=> 3-Oxopropanoate + NADH + H+ (R01608, EC 1.1.1.59). Catalysed by 3-hydroxyisobutyrate/3-hydroxypropionate dehydrogenase: 122571039.
5. 3-Oxopropanoate => Acetyl-CoA. 3-Oxopropanoate + CoA + NAD+ <=> Acetyl-CoA + CO2 + NADH + H+ (R00705, EC 1.2.1.18, 1.2.1.27). Catalysed by malonate-semialdehyde dehydrogenase (acetylating) / methylmalonate-semialdehyde dehydrogenase: 122574444. Alternatively: 3-Oxopropanoate + CoA + NADP+ <=> Acetyl-CoA + CO2 + NADPH + H+ (R00706, EC 1.2.1.18). Catalysed by malonate-semialdehyde dehydrogenase (acetylating) / methylmalonate-semialdehyde dehydrogenase: 122574444.

## Further reactions
Propanoyl-CoA <=> Propionyladenylate. Propionyladenylate + CoA <=> AMP + Propanoyl-CoA (R00926, EC 6.2.1.1, 6.2.1.17). Catalysed by acetyl-CoA synthetase: AcCoAS (122569345); propionyl-CoA synthetase: 122573251.
Propionyladenylate <=> Propanoate. ATP + Propanoate <=> Diphosphate + Propionyladenylate (R01354, EC 6.2.1.1, 6.2.1.17). Catalysed by acetyl-CoA synthetase: AcCoAS; propionyl-CoA synthetase: 122573251.
Thiamin diphosphate + 2-Oxobutanoate => 2-(alpha-Hydroxypropyl)thiamine diphosphate. 2-Oxobutanoate + Thiamin diphosphate <=> 2-(alpha-Hydroxypropyl)thiamine diphosphate + CO2 (R10996, EC 1.2.4.4). Catalysed by 2-oxoisovalerate dehydrogenase E1 component subunit alpha: BckdhA (122567484); 2-oxoisovalerate dehydrogenase E1 component subunit beta: BckdhB (122566956).
2-(alpha-Hydroxypropyl)thiamine diphosphate + Enzyme N6-(lipoyl)lysine <=> Enzyme N6-(S-propyldihydrolipoyl)lysine + Thiamin diphosphate (R10997, EC 1.2.4.4). Catalysed by 2-oxoisovalerate dehydrogenase E1 component subunit alpha: BckdhA; 2-oxoisovalerate dehydrogenase E1 component subunit beta: BckdhB.
Enzyme N6-(S-propyldihydrolipoyl)lysine => Enzyme N6-(dihydrolipoyl)lysine + Propanoyl-CoA. Propanoyl-CoA + Enzyme N6-(dihydrolipoyl)lysine <=> CoA + Enzyme N6-(S-propyldihydrolipoyl)lysine (R10998, EC 2.3.1.168). Catalysed by 2-oxoisovalerate dehydrogenase E2 component (dihydrolipoyl transacylase): Dbct (122572816).
Enzyme N6-(dihydrolipoyl)lysine => Enzyme N6-(lipoyl)lysine. Enzyme N6-(dihydrolipoyl)lysine + NAD+ <=> Enzyme N6-(lipoyl)lysine + NADH + H+ (R07618, EC 1.8.1.4). Catalysed by dihydrolipoyl dehydrogenase: 122573854.
beta-Alanine <=> 3-Oxopropanoate. beta-Alanine + 2-Oxoglutarate <=> 3-Oxopropanoate + L-Glutamate (R00908, EC 2.6.1.19). Catalysed by 4-aminobutyrate aminotransferase / (S)-3-amino-2-methylpropionate transaminase: 122566088, Gabat (122570703).
Acetyl-CoA => Malonyl-CoA. ATP + Acetyl-CoA + HCO3- <=> ADP + Orthophosphate + Malonyl-CoA (R00742, EC 6.4.1.2). Catalysed by acetyl-CoA carboxylase / biotin carboxylase 1: ACC (122573463).
Malonyl-CoA => Acetyl-CoA. Malonyl-CoA <=> Acetyl-CoA + CO2 (R00233, EC 4.1.1.9). Catalysed by malonyl-CoA decarboxylase: 122572745.
(S)-Methylmalonate semialdehyde => Propanoyl-CoA. (S)-Methylmalonate semialdehyde + CoA + NAD+ <=> Propanoyl-CoA + CO2 + NADH + H+ (R00935, EC 1.2.1.27). Catalysed by malonate-semialdehyde dehydrogenase (acetylating) / methylmalonate-semialdehyde dehydrogenase: 122574444.
Succinate <=> Succinyl-CoA. GTP + Succinate + CoA <=> GDP + Orthophosphate + Succinyl-CoA (R00432, EC 6.2.1.4). Catalysed by succinyl-CoA synthetase alpha subunit: Scsalpha1 (122566796); succinyl-CoA synthetase beta subunit: ScsbetaG (122575248), 122575329, 122575330.
2-Hydroxybutanoic acid <=> 2-Oxobutanoate. 2-Hydroxybutanoic acid + NAD+ <=> 2-Oxobutanoate + NADH + H+ (R01000, EC 1.1.1.27). Catalysed by L-lactate dehydrogenase: 122569035, 122569036, 122569038, 122569039.

This pathway is Propanoate metabolism - Bombus pyrosoma.
KEGG pathway bpyo00640
Class: Metabolism > Carbohydrate metabolism

## Modules complete in this genome
Malonate semialdehyde pathway, propanoyl-CoA => acetyl-CoA (M00013)
